Organism: Psilopogon haemacephalus. Proteins placed by automatic annotation (unreviewed entries).

Member: phosphatidylinositol N-acetylglucosaminyltransferase (EC 2.4.1.198). Genes: Piga (PSIHAE_R02130, A0A7K9BMC9)
  a 1,2-diacyl-sn-glycero-3-phospho-(1D-myo-inositol) + UDP-N-acetyl-alpha-D-glucosamine = a 6-(N-acetyl-alpha-D-glucosaminyl)-1-(1,2-diacyl-sn-glycero-3-phospho)-1D-myo-inositol + UDP + H(+) [RHEA:14789]
Other members. Genes: Pign (PSIHAE_R03926, A0A7K9BS81), Pigw (PSIHAE_R02334, A0A7K9BT32), Pigp (PSIHAE_R12528, A0A7K9BVP3), Pigv (PSIHAE_R07970, A0A7K9BW00), Pigo (PSIHAE_R02223, A0A7K9BZG2), Pigh (PSIHAE_R09904, A0A7K9C0A8), Pigf (PSIHAE_R10176, A0A7K9C0G0), Pigc (PSIHAE_R06914, A0A7K9C250), Pigu (PSIHAE_R07064, A0A7K9C475), Pigk (PSIHAE_R13894, A0A7K9C5Q6), Pigm (PSIHAE_R08604, A0A7K9CDA7), Pigx (PSIHAE_R07392, A0A7K9CF79), Pigs (PSIHAE_R03141, A0A7K9CJ21), Pigl (PSIHAE_R11854, A0A7K9CMG3)

Pathway: glycosylphosphatidylinositol-anchor biosynthesis (glycolipid biosynthesis) in Psilopogon haemacephalus.
